Guanine degradation in Chaetorhynchus papuensis

Class: Purine metabolism. Proteins placed by automatic annotation (unreviewed entries).

Sub-pathway: xanthine from guanine
Step 1 of 1: guanine deaminase (EC 3.5.4.3). Genes: Gda (CHAPAP_R13133, A0A7K8J5E9)
  guanine + H2O + H(+) = xanthine + NH4(+) [RHEA:14665]
